Organism: Agrobacterium oryzihabitans. Proteins placed by automatic annotation (unreviewed entries).

Other members. Genes: G3A56_21515 (A0A7L5BNG4)

Pathway: nitrate reduction (assimilation) (nitrogen metabolism) in Agrobacterium oryzihabitans.
